10181 (GEMsforTrophicLevels): Butanoate metabolism
Organism: Heterocephalus glaber
9 reactions and 20 genes.

1. HMR_0718, EC 1.1.99.2
   AKG + FADH2 → 2-hydroxyglutarate + FAD  (cytosol)
   Genes: L2hgdh

2. HMR_0719, EC 1.1.1.95
   AKG + H+ + NADH → 2-hydroxyglutarate + NAD+  (cytosol)
   Genes: Phgdh

3. HMR_1436, EC 6.2.1.16
   acetoacetate + ATP + CoA → acetoacetyl-CoA + AMP + PPi  (cytosol)
   Genes: ENSHGLG00000014152
   Evidence: PMID 4073493

4. HMR_1434, EC 2.3.1.9
   acetoacetyl-CoA + CoA ⇌ 2 acetyl-CoA  (cytosol)
   Genes: Acat2
   Evidence: PMID 10064897, 10806397, 1121274, 11330060, 15733928, 1679347, 16927236, 17236799, 1735445, 1979337, 3194209, 6131897, 6378901, 7911016, 8241273

5. HMR_3163, EC 1.3.99.3
   butyryl-CoA + FAD → crotonyl-CoA + FADH2  (mitochondria)
   Genes: ENSHGLG00000001428 or ENSHGLG00000003555 or Acadm or Acad11 or Acads or Acad10 or Acad9 or ENSHGLG00000015192 or Acadsb or LOC101720553
   Evidence: PMID 13295225, 3597357

6. HMR_7709, EC 4.2.1.55
   (R)-3-hydroxybutanoyl-CoA ⇌ crotonyl-CoA + H2O  (mitochondria)
   Genes: Echdc2

7. HMR_4461, EC 1.1.1.30
   (R)-3-hydroxybutanoate + NAD+ ⇌ acetoacetate + H+ + NADH  (mitochondria)
   Genes: Bdh2 or Bdh1
   Evidence: PMID 1639787, 3355176, 3705199, 475768, 719045, 7686368, 8608144, 8679568

8. HMR_4604, EC 2.3.3.10
   acetoacetyl-CoA + acetyl-CoA + H2O → CoA + H+ + HMG-CoA  (peroxisome)
   Genes: Hmgcs1
   Evidence: PMID 11087424, 11108725, 1358203, 7893153

9. HMR_5351, EC 1.1.1.27
   2-hydroxybutyrate + NAD+ ⇌ 2-oxobutyrate + H+ + NADH  (cytosol)
   Genes: Uevld or ENSHGLG00000015435